Pathway: Citrate cycle (TCA cycle) - Pseudomonas alkylphenolica
KEGG pathway palk00020
Organism: Pseudomonas alkylphenolica (Prokaryotes > Bacteria > other Gammaproteobacteria > Pseudomonas)
Projected from a reference pathway through KEGG orthologs, so not all of it need apply to this organism.
Class: Metabolism > Carbohydrate metabolism

The citrate cycle (TCA cycle, Krebs cycle) is an important aerobic pathway for the final steps of the oxidation of carbohydrates and fatty acids. The cycle starts with acetyl-CoA, the activated form of acetate, derived from glycolysis and pyruvate oxidation for carbohydrates and from beta oxidation of fatty acids. The two-carbon acetyl group in acetyl-CoA is transferred to the four-carbon compound of oxaloacetate to form the six-carbon compound of citrate. In a series of reactions two carbons in citrate are oxidized to CO2 and the reaction pathway supplies NADH for use in the oxidative phosphorylation and other metabolic processes. The pathway also supplies important precursor metabolites including 2-oxoglutarate. At the end of the cycle the remaining four-carbon part is transformed back to oxaloacetate. According to the genome sequence data, many organisms seem to lack genes for the full cycle, but contain genes for specific segments.

[Citrate cycle (TCA cycle, Krebs cycle) (module M00009, complete in this genome)]
Step 1: Acetyl-CoA + Oxaloacetate <=> Citrate. Citrate + CoA <=> Acetyl-CoA + H2O + Oxaloacetate (R00351, EC 2.3.3.1). Catalysed by citrate synthase: PSAKL28_36150.
Step 2: Citrate <=> Isocitrate. Citrate <=> cis-Aconitate + H2O (R01325, EC 4.2.1.3). Catalysed by aconitate hydratase: PSAKL28_16110; aconitate hydratase 2 / 2-methylisocitrate dehydratase: PSAKL28_17880, PSAKL28_25850. Then: Isocitrate <=> cis-Aconitate + H2O (R01900, EC 4.2.1.3). Catalysed by aconitate hydratase: PSAKL28_16110; aconitate hydratase 2 / 2-methylisocitrate dehydratase: PSAKL28_17880, PSAKL28_25850. Alternatively: Citrate <=> Isocitrate (R01324, EC 4.2.1.3). Catalysed by aconitate hydratase: PSAKL28_16110; aconitate hydratase 2 / 2-methylisocitrate dehydratase: PSAKL28_17880, PSAKL28_25850.
Step 3: Isocitrate => 2-Oxoglutarate. Isocitrate + NADP+ <=> Oxalosuccinate + NADPH + H+ (R01899, EC 1.1.1.42). Catalysed by isocitrate dehydrogenase: PSAKL28_34340, PSAKL28_34350. Then: Oxalosuccinate <=> 2-Oxoglutarate + CO2 (R00268, EC 1.1.1.42). Catalysed by isocitrate dehydrogenase: PSAKL28_34340, PSAKL28_34350. Alternatively: Isocitrate + NADP+ <=> 2-Oxoglutarate + CO2 + NADPH + H+ (R00267, EC 1.1.1.42). Catalysed by isocitrate dehydrogenase: PSAKL28_34340, PSAKL28_34350.
Step 4: 2-Oxoglutarate + Enzyme N6-(lipoyl)lysine => [Dihydrolipoyllysine-residue succinyltransferase] S-succinyldihydrolipoyllysine. 2-Oxoglutarate + Thiamin diphosphate <=> 3-Carboxy-1-hydroxypropyl-ThPP + CO2 (R00621, EC 1.2.4.2). Catalysed by 2-oxoglutarate dehydrogenase E1 component: PSAKL28_36100. Then: 3-Carboxy-1-hydroxypropyl-ThPP + Enzyme N6-(lipoyl)lysine <=> [Dihydrolipoyllysine-residue succinyltransferase] S-succinyldihydrolipoyllysine + Thiamin diphosphate (R03316, EC 1.2.4.2). Catalysed by 2-oxoglutarate dehydrogenase E1 component: PSAKL28_36100. Alternatively: 2-Oxoglutarate + Enzyme N6-(lipoyl)lysine <=> [Dihydrolipoyllysine-residue succinyltransferase] S-succinyldihydrolipoyllysine + CO2 (R01700, EC 1.2.4.2). Catalysed by 2-oxoglutarate dehydrogenase E1 component: PSAKL28_36100.
Step 5: [Dihydrolipoyllysine-residue succinyltransferase] S-succinyldihydrolipoyllysine <=> Succinyl-CoA + Enzyme N6-(dihydrolipoyl)lysine. Succinyl-CoA + Enzyme N6-(dihydrolipoyl)lysine <=> CoA + [Dihydrolipoyllysine-residue succinyltransferase] S-succinyldihydrolipoyllysine (R02570, EC 2.3.1.61). Catalysed by 2-oxoglutarate dehydrogenase E2 component (dihydrolipoamide succinyltransferase): PSAKL28_36090.
Step 6: Enzyme N6-(dihydrolipoyl)lysine <=> Enzyme N6-(lipoyl)lysine. Enzyme N6-(dihydrolipoyl)lysine + NAD+ <=> Enzyme N6-(lipoyl)lysine + NADH + H+ (R07618, EC 1.8.1.4). Catalysed by dihydrolipoyl dehydrogenase: PSAKL28_36080, PSAKL28_52340, PSAKL28_37990.
Step 7: Succinyl-CoA <=> Succinate. ATP + Succinate + CoA <=> ADP + Orthophosphate + Succinyl-CoA (R00405, EC 6.2.1.5). Catalysed by succinyl-CoA synthetase alpha subunit: PSAKL28_36060; succinyl-CoA synthetase beta subunit: PSAKL28_36070. Alternatively: Succinyl-CoA + Acetate <=> Acetyl-CoA + Succinate (R10343, EC 2.8.3.18). Catalysed by succinyl-CoA:acetate CoA-transferase: PSAKL28_01350.
Step 8: Succinate <=> Fumarate. Quinone + Succinate <=> Hydroquinone + Fumarate (R02164, EC 1.3.5.1). Catalysed by succinate dehydrogenase flavoprotein subunit: PSAKL28_36120; succinate dehydrogenase iron-sulfur subunit: PSAKL28_36110; succinate dehydrogenase cytochrome b subunit: PSAKL28_36140; succinate dehydrogenase membrane anchor subunit: PSAKL28_36130.
Step 9: Fumarate <=> (S)-Malate. (S)-Malate <=> Fumarate + H2O (R01082, EC 4.2.1.2). Catalysed by fumarate hydratase, class I: PSAKL28_09800; fumarate hydratase, class II: PSAKL28_13640, PSAKL28_42960.
Step 10: (S)-Malate => Oxaloacetate. (S)-Malate + NAD+ <=> Oxaloacetate + NADH + H+ (R00342, EC 1.1.1.37). Catalysed by malate dehydrogenase: PSAKL28_22680. Alternatively: (S)-Malate + Quinone <=> Oxaloacetate + Hydroquinone (R00361, EC 1.1.5.4). Catalysed by malate dehydrogenase (quinone): PSAKL28_45620, PSAKL28_16190.

[Pyruvate oxidation, pyruvate => acetyl-CoA (module M00307, complete in this genome)]
Step 1: Pyruvate + Thiamin diphosphate => 2-(alpha-Hydroxyethyl)thiamine diphosphate. Pyruvate + Thiamin diphosphate <=> 2-(alpha-Hydroxyethyl)thiamine diphosphate + CO2 (R00014, EC 1.2.4.1). Catalysed by pyruvate dehydrogenase E1 component: PSAKL28_08970, PSAKL28_03720.
Step 2: 2-(alpha-Hydroxyethyl)thiamine diphosphate + Enzyme N6-(lipoyl)lysine <=> [Dihydrolipoyllysine-residue acetyltransferase] S-acetyldihydrolipoyllysine + Thiamin diphosphate (R03270, EC 1.2.4.1). Catalysed by pyruvate dehydrogenase E1 component: PSAKL28_08970, PSAKL28_03720.
Step 3: [Dihydrolipoyllysine-residue acetyltransferase] S-acetyldihydrolipoyllysine <=> Acetyl-CoA + Enzyme N6-(dihydrolipoyl)lysine. Acetyl-CoA + Enzyme N6-(dihydrolipoyl)lysine <=> CoA + [Dihydrolipoyllysine-residue acetyltransferase] S-acetyldihydrolipoyllysine (R02569, EC 2.3.1.12). Catalysed by pyruvate dehydrogenase E2 component (dihydrolipoyllysine-residue acetyltransferase): PSAKL28_03710.
* Alternative to steps 1-3: Pyruvate => Acetyl-CoA. Pyruvate + CoA + NAD+ <=> Acetyl-CoA + CO2 + NADH + H+ (R00209, EC 1.2.1.104). Catalysed by pyruvate dehydrogenase E1 component: PSAKL28_08970, PSAKL28_03720; dihydrolipoyl dehydrogenase: PSAKL28_36080, PSAKL28_52340, PSAKL28_37990; pyruvate dehydrogenase E2 component (dihydrolipoyllysine-residue acetyltransferase): PSAKL28_03710.
Step 4: Enzyme N6-(dihydrolipoyl)lysine <=> Enzyme N6-(lipoyl)lysine. Reaction R07618 (PSAKL28_36080, PSAKL28_52340, PSAKL28_37990), as in step 6 of module M00009.

[Further reactions]
* Oxaloacetate => Phosphoenolpyruvate. ATP + Oxaloacetate <=> ADP + Phosphoenolpyruvate + CO2 (R00341, EC 4.1.1.49). Catalysed by phosphoenolpyruvate carboxykinase (ATP): PSAKL28_02710.
* Pyruvate => Oxaloacetate. ATP + Pyruvate + HCO3- <=> ADP + Orthophosphate + Oxaloacetate (R00344, EC 6.4.1.1). Catalysed by pyruvate carboxylase subunit A: PSAKL28_52120; pyruvate carboxylase subunit B: PSAKL28_52110.

[Compounds on the reference map, across all species]
Pyruvate; Acetyl-CoA; 2-Oxoglutarate; Oxaloacetate; Succinate; Thiamin diphosphate; Phosphoenolpyruvate; Succinyl-CoA; Fumarate; (S)-Malate; Citrate; Isocitrate; cis-Aconitate; 2-(alpha-Hydroxyethyl)thiamine diphosphate; Oxalosuccinate; 3-Carboxy-1-hydroxypropyl-ThPP; Enzyme N6-(lipoyl)lysine; Enzyme N6-(dihydrolipoyl)lysine; [Dihydrolipoyllysine-residue succinyltransferase] S-succinyldihydrolipoyllysine; [Dihydrolipoyllysine-residue acetyltransferase] S-acetyldihydrolipoyllysine

[Modules complete in this genome]
* Citrate cycle, first carbon oxidation, oxaloacetate => 2-oxoglutarate (M00010)
* Citrate cycle, second carbon oxidation, 2-oxoglutarate => oxaloacetate (M00011)
* Gluconeogenesis, oxaloacetate => fructose-6P (M00003)
* Citrate cycle (TCA cycle, Krebs cycle) (M00009)
* Pyruvate oxidation, pyruvate => acetyl-CoA (M00307)
* Methylcitrate cycle (M00982)

[Related pathways]
* Glycolysis / Gluconeogenesis; Ascorbate and aldarate metabolism; Fatty acid biosynthesis; Fatty acid degradation; Oxidative phosphorylation; Arginine biosynthesis; Alanine, aspartate and glutamate metabolism; Valine, leucine and isoleucine degradation; Tyrosine metabolism; D-Amino acid metabolism; Glyoxylate and dicarboxylate metabolism
